Organism: Massilia psychrophila. Proteins placed by automatic annotation (unreviewed entries).

Member: ribonucleoside-diphosphate reductase (EC 1.17.4.1). Genes: CR103_01620 (A0A2G8T6Z6), CR103_01625 (A0A2G8T715)
  a 2'-deoxyribonucleoside 5'-diphosphate + [thioredoxin]-disulfide + H2O = a ribonucleoside 5'-diphosphate + [thioredoxin]-dithiol [RHEA:23252]

Pathway: DNA replication (genetic information processing) in Massilia psychrophila.
